L-methionine biosynthesis via salvage pathway in Streptomyces cinnamoneus

Class: Amino-acid biosynthesis. Proteins placed by automatic annotation (unreviewed entries).

Sub-pathway: L-methionine from S-methyl-5-thio-alpha-D-ribose 1-phosphate
Step 1 of 6: S-methyl-5-thioribose-1-phosphate isomerase (EC 5.3.1.23). Genes: mtnA (BLA24_19120, A0A2G1XGX1)
  5-(methylsulfanyl)-alpha-D-ribose 1-phosphate = 5-(methylsulfanyl)-D-ribulose 1-phosphate [RHEA:19989]
